Molybdopterin biosynthesis in Gluconacetobacter johannae

Class: Cofactor biosynthesis. Proteins placed by automatic annotation (unreviewed entries).

Member: molybdopterin synthase (EC 2.8.1.12). Genes: HLH21_07130 (A0A7W4P316)
  2 [molybdopterin-synthase sulfur-carrier protein]-C-terminal-Gly-aminoethanethioate + cyclic pyranopterin phosphate + H2O = molybdopterin + 2 [molybdopterin-synthase sulfur-carrier protein]-C-terminal Gly-Gly + 2 H(+) [RHEA:26333]
Member: molybdopterin molybdotransferase (EC 2.10.1.1). Genes: HLH21_10645 (A0A7W4P3Z8)
  adenylyl-molybdopterin + molybdate = Mo-molybdopterin + AMP + H(+) [RHEA:35047]
Member: GTP 3',8-cyclase (EC 4.1.99.22). Genes: moaA (HLH21_10755, A0A7W4J895)
  GTP + AH2 + S-adenosyl-L-methionine = (8S)-3',8-cyclo-7,8-dihydroguanosine 5'-triphosphate + 5'-deoxyadenosine + L-methionine + A + H(+) [RHEA:49576]
Member: cyclic pyranopterin monophosphate synthase (EC 4.6.1.17). Genes: moaC (HLH21_10575, A0A7W4P6Z3)
  (8S)-3',8-cyclo-7,8-dihydroguanosine 5'-triphosphate = cyclic pyranopterin phosphate + diphosphate [RHEA:49580]
Other members. Genes: moaB (HLH21_16240, A0A7W4JA08), moaD (HLH21_07135, A0A7W4P363)
